Nitrogen metabolism in Aerococcus urinae (strain ACS-120-V-Col10a)
Subsystem of Path2Models BMID000000141559, a genome-scale metabolic model of Aerococcus urinae (strain ACS-120-V-Col10a). It holds 8 reactions and 6 genes.
The model assigns no subsystems; reactions are grouped by the KEGG pathway of their KEGG reaction, so a group may be only a fragment of its pathway. Arrows are two-way because the pipeline did not curate directions.

- H(+) + L-glutamine zwitterion + ADP + phosphate ⇌ NH4(+) + ATP + L-glutamate in the intracellular. L-Glutamate:ammonia ligase (ADP-forming) (EC 6.3.1.2), encoded by HMPREF9243_1694 or MetaCyc_GI3R_1671_MONOMER.
- H2O + NADP(+) + L-glutamate ⇌ H(+) + NH4(+) + 2-oxoglutarate + NADPH in the intracellular. L-Glutamate:NADP+ oxidoreductase (deaminating) (EC 1.4.1.13, 1.4.1.2, 1.4.1.3, 1.4.1.4), encoded by HMPREF9243_1053 or MetaCyc_GI3R_1043_MONOMER.
- H2O + NAD(+) + L-glutamate ⇌ H(+) + NADH(2-) + NH4(+) + 2-oxoglutarate in the intracellular. L-glutamate:NAD+ oxidoreductase (deaminating) (EC 1.4.1.2, 1.4.1.3, 1.4.1.4), encoded by HMPREF9243_1053.
- H(+) + NADH(2-) + 2-oxoglutarate + L-glutamine zwitterion ⇌ NAD(+) + 2 L-glutamate in the intracellular. L-glutamate:NAD+ oxidoreductase (transaminating) (EC 1.4.1.14), encoded by HMPREF9243_1053.
- H(+) + 2-oxoglutarate + L-glutamine zwitterion + NADPH ⇌ NADP(+) + 2 L-glutamate in the intracellular. L-Glutamate:NADP+ oxidoreductase (transaminating) (EC 1.4.1.13), encoded by HMPREF9243_1053.
- 3 H(+) + carbamoyl phosphate(2-) + 2 ADP + phosphate ⇌ CO(2) + NH4(+) + H2O + 2 ATP in the intracellular. Carbon-dioxide:ammonia ligase (ADP-forming,carbamate-phosphorylating) (EC 6.3.4.16), encoded by HMPREF9243_1754.
- formamide + H2O ⇌ NH4(+) + formate in the intracellular. Formamide amidohydrolase (EC 3.5.1.49), encoded by MetaCyc_GI3R_1794_MONOMER.
- ATP + carbamate ⇌ carbamoyl phosphate(2-) + ADP in the intracellular. ATP:carbamate phosphotransferase (EC 2.7.2.2, 6.3.4.16), encoded by HMPREF9243_1754.